PlantSEED subsystem: Riboflavin, FMN and FAD biosynthesis

Organism: Setaria italica. PlantSEED functional roles with their genes and reactions; genes were assigned by protein similarity to curated Arabidopsis enzymes.

GTP cyclohydrolase II (EC 3.5.4.25)
  genes: Si016820m, Si013529m, Si022270m
  3 H2O + GTP => PPi + Formate + 2 H+ + 2,5-Diamino-6-(5'-phosphoribosylamino)-4-pyrimidineone
Diaminohydroxyphosphoribosylaminopyrimidine deaminase (EC 3.5.4.26)
  genes: Si036098m, Si016643m
  H2O + H+ + 2,5-Diamino-6-(5'-phosphoribosylamino)-4-pyrimidineone => NH3 + 5-Amino-6--5-phosphoribosylaminouracil
5-amino-6-(5-phosphoribosylamino)uracil reductase (EC 1.1.1.193)
  genes: Si036098m, Si016643m
  NADP + 5-Amino-6--5-phosphoribitylaminouracil <=> NADPH + H+ + 5-Amino-6--5-phosphoribosylaminouracil
6,7-dimethyl-8-ribityllumazine synthase (EC 2.5.1.78)
  genes: Si011041m
  4--1-D-Ribitylamino-5-aminouracil + 3-4-dihydroxy-2-butanone4-phosphate => 2 H2O + Phosphate + 6-7-Dimethyl-8--1-D-ribityllumazine
Riboflavin synthase eubacterial/eukaryotic (EC 2.5.1.9)
  genes: Si022795m
  2 6-7-Dimethyl-8--1-D-ribityllumazine => Riboflavin + 4--1-D-Ribitylamino-5-aminouracil
Riboflavin kinase (EC 2.7.1.26)
  genes: Si037732m, Si002131m
  ATP + Riboflavin <=> ADP + FMN + H+
FMN adenylyltransferase (EC 2.7.7.2)
  genes: Si035668m
  ATP + FMN + H+ <=> PPi + FAD
FMN adenylyltransferase, type 2 eukaryotic (EC 2.7.7.2)
  genes: Si001115m
  ATP + FMN + H+ <=> PPi + FAD
FAD pyrophosphatase (EC 3.6.1.18)
  genes: Si031375m
  H2O + FAD => AMP + FMN + 2 H+
FMN hydrolase, high substrate specificity (EC 3.1.3.-)
  genes: Si026765m
  H2O + FMN => Phosphate + Riboflavin
3,4-dihydroxy-2-butanone 4-phosphate synthase (EC 4.1.99.12)
  genes: Si016820m, Si013529m, Si022270m
  D-Ribulose5-phosphate => Formate + H+ + 3-4-dihydroxy-2-butanone4-phosphate

Class: Cofactors

MetaCyc pathways covered: flavin biosynthesis I (bacteria and plants)